# Chlorocyclohexane and chlorobenzene degradation - Roseivivax marinus
KEGG pathway rmh00361
Organism: Roseivivax marinus (Prokaryotes > Bacteria > Alphaproteobacteria > Roseivivax)
Projected from a reference pathway through KEGG orthologs, so not all of it need apply to this organism.
Class: Metabolism > Xenobiotics biodegradation and metabolism

## Reactions
  Chloroacetic acid => Glycolate. Chloroacetic acid + H2O <=> Glycolate + Hydrochloric acid (R05287, EC 3.8.1.2). Catalysed by 2-haloacid dehalogenase: LVO79_03720.
  4-Chlorocatechol => 5-Chloro-2-hydroxymuconic semialdehyde. 4-Chlorocatechol + Oxygen <=> 5-Chloro-2-hydroxymuconic semialdehyde (R05406, EC 1.13.11.2). Catalysed by catechol 2,3-dioxygenase: LVO79_12860.
